2775496.3 (emmamglass/ProbioticsAndWomensHealth): Biosynthesis of 12-, 14- and 16-membered macrolides
Organism: Mycobacterium senriense
17 reactions and 10 genes.
The model file names no subsystems; reactions are grouped by the subsystem or pathway that their identifiers have in BiGG, VMH, KEGG or MetaCyc, so a group may be only a fragment of its pathway.
Gene identifiers with a prefix, such as aey:CDG81_13170, appear to be sequence matches in KEGG and can belong to other species.

reaction | equation | compartment | EC | gene rule | PMID
R06453 | 6 NADPH + 13 H+ + Malonyl-CoA + 6 L-methylmalonyl-CoA -> 8,8a-Deoxyoleandolide + H2O + 6 NADP + 7 CoA + 7 CO2 | cytosol | - | ag:AAF82408 | -
8,8a-deoxyoleandolide monooxygenase | NADPH + O2 + 8,8a-Deoxyoleandolide <-> Oleandolide + H2O + NADP + H+ | cytosol | 1.14.13.- | ag:AAA92553 | -
rxn04323 | YC-17 + NADPH + O2 + H+ -> Neomethymycin + H2O + NADP | cytosol | 1.14.13.185 | ag:AAC68886 | -
rxn04324 | NADPH + O2 + H+ + YC-17 -> Methymycin + H2O + NADP | cytosol | - | ag:AAC68886 | -
rxn04325 | Narbomycin + NADPH + O2 + H+ -> Pikromycin + H2O + NADP | cytosol | - | ag:AAC68886 | -
R06458 | 5 NADPH + 11 H+ + Malonyl-CoA + 5 L-methylmalonyl-CoA -> 10-Deoxymethynolide + 2 H2O + 5 NADP + 6 CoA + 6 CO2 | cytosol | - | ag:AAC69330 | -
R06459 | 5 NADPH + 12 H+ + Malonyl-CoA + 6 L-methylmalonyl-CoA -> Narbonolide + 2 H2O + 5 NADP + 7 CoA + 7 CO2 | cytosol | - | ag:AAC69330 | -
Propanoyl-Coa:(2S)-Methylmalonyl-Coa Malonyltransferase (Cyclizing) | 6 Methylmalonyl-CoA + 6 NADPH + 12 H+ + Propionyl-CoA -> 6-Deoxyerythronolide B + H2O + 6 NADP + 7 CoA + 6 CO2 | cytosol | 2.3.1.94 | aey:CDG81_13170 | -
R06449 | 5-O-beta-D-Mycaminosyltylactone + 3 NADPH + 3 O2 + 3 H+ -> 4 H2O + 3 NADP + 5-O-beta-D-Mycaminosyltylonolide | cytosol | - | ag:AAA21341 | -
rxn04312 | dTDP-6-deoxy-D-allose + 5-O-beta-D-Mycaminosyltylonolide <-> Demethyllactenocin + dTDP | cytosol | 2.4.1.317 | ag:CAA06512 | -
R06483 | 9 NADPH + 21 H+ + 7 Malonyl-CoA + Isobutyryl-CoA + 5 L-methylmalonyl-CoA <-> 6,8a-Seco-6,8a-deoxy-5-oxoavermectin ''1b'' aglycone + 6 H2O + 9 NADP + 13 CoA + 12 CO2 | cytosol | - | sma:SAVERM_942 | -
R06482 | 9 NADPH + 21 H+ + 7 Malonyl-CoA + Isobutyryl-CoA + 5 L-methylmalonyl-CoA <-> 6,8a-Seco-6,8a-deoxy-5-oxoavermectin ''2b'' aglycone + 5 H2O + 9 NADP + 13 CoA + 12 CO2 | cytosol | - | sma:SAVERM_942 | -
R06480 | 2-Methylbutyryl-CoA + 9 NADPH + 21 H+ + 7 Malonyl-CoA + 5 L-methylmalonyl-CoA <-> 6,8a-Seco-6,8a-deoxy-5-oxoavermectin ''2a'' aglycone + 5 H2O + 9 NADP + 13 CoA + 12 CO2 | cytosol | - | sma:SAVERM_942 | -
R06481 | 9 NADPH + 21 H+ + 7 Malonyl-CoA + 2-Methylbutyryl-CoA + 5 L-methylmalonyl-CoA <-> 6,8a-Seco-6,8a-deoxy-5-oxoavermectin ''1a'' aglycone + 6 H2O + 9 NADP + 13 CoA + 12 CO2 | cytosol | - | sma:SAVERM_942 | -
S-Adenosyl-L-methionine:macrocin 3'''-O-methyltransferase | Macrocin + S-Adenosyl-L-methionine <-> Tylosin + S-Adenosyl-homocysteine + H+ | cytosol | 2.1.1.101 | ag:AAD41819 | -
S-Adenosyl-L-Methionine:Erythromycin-C 3''-O-Methyltransferase | Abomacetin + S-Adenosyl-homocysteine + H+ <-> Erythromycin C + S-Adenosyl-L-methionine | cytosol | 2.1.1.254 | aer:AERYTH_15890 | -
S-Adenosyl-L-Methionine:Erythromycin-D 3''-O-Methyltransferase | Erythromycin B + S-Adenosyl-homocysteine + H+ <-> Erythromycin D + S-Adenosyl-L-methionine | cytosol | 2.1.1.254 | aer:AERYTH_15890 | -